FAD biosynthesis in Brumicola pallidula DSM 14239 = ACAM 615

Class: Cofactor biosynthesis. Proteins placed by automatic annotation (unreviewed entries).

Sub-pathway: FAD from FMN
Step 1 of 1: FAD synthase (EC 2.7.7.2); riboflavin kinase (EC 2.7.1.26). Genes: ribF (GPAL_1196, K6Y5L5)
  FMN + ATP + H(+) = FAD + diphosphate [RHEA:17237]
  riboflavin + ATP = FMN + ADP + H(+) [RHEA:14357]
